# Base excision repair - Streptomyces paludis
KEGG pathway spad03410
Organism: Streptomyces paludis (Prokaryotes > Bacteria > Actinomycetota > Streptomyces)
Projected from a reference pathway through KEGG orthologs, so not all of it need apply to this organism.
Only part of this genome's gene assignments is listed here.
Class: Genetic Information Processing > Replication and repair

## Genes
* xth (DVK44_20410): exodeoxyribonuclease III [K01142; EC 3.1.11.2]
* xth (DVK44_29250): exodeoxyribonuclease III [K01142; EC 3.1.11.2]
* DVK44_06505: deoxyribonuclease IV [K01151; EC 3.1.21.2]
* DVK44_23240: DNA-3-methyladenine glycosylase I [K01246; EC 3.2.2.20]
* DVK44_25450: NAD-dependent DNA ligase LigA [K01972; EC 6.5.1.2]
* DVK44_05900: DNA polymerase I [K02335; EC 2.7.7.7]
* DVK44_13140: A/G-specific adenine glycosylase [K03575; EC 3.2.2.31]
* DVK44_01515: uracil-DNA glycosylase [K03648; EC 3.2.2.27]
* DVK44_02535: uracil-DNA glycosylase [K03648; EC 3.2.2.27]
* DVK44_02160: G/U mismatch-specific DNA glycosylase [K03649; EC 3.2.2.28]
* DVK44_05000: DNA-3-methyladenine glycosylase [K03652; EC 3.2.2.21]
* DVK44_09235: Fpg/Nei family DNA glycosylase [K05522; EC 3.2.2.-, 4.2.99.18]
* DVK44_26515: Fpg/Nei family DNA glycosylase [K05522; EC 3.2.2.-, 4.2.99.18]
* DVK44_25845: bifunctional DNA-formamidopyrimidine glycosylase/DNA-(apurinic or apyrimidinic site) lyase [K10563; EC 3.2.2.23, 4.2.99.18]
* DVK44_31590: Fpg/Nei family DNA glycosylase [K10563; EC 3.2.2.23, 4.2.99.18]
* nth (DVK44_14000): endonuclease III [K10773; EC 3.2.2.-, 4.2.99.18]
* DVK44_29690: DNA-3-methyladenine glycosylase 2 family protein [K13529; EC 3.2.2.21]
